# Candidatus Liberibacter asiaticus isolate PYN

Carbohydrate-active enzymes of this genome, by CAZy family (locus or protein name [GenBank protein]).
Taxonomy ID: 34021
Lineage: cellular organisms; Bacteria; Pseudomonadati; Pseudomonadota; Alphaproteobacteria; Hyphomicrobiales; Rhizobiaceae; Liberibacter
Glycoside Hydrolases (GH) in 4 proteins; GlycosylTransferases (GT) in 8 proteins; Carbohydrate Esterases (CE) in 1 proteins

GH3
  NLY32_04750 (fragment) [WCM58308.1]
GH24
  NLY32_04690 (fragment) [WCM58297.1]
  NLY32_04685 [WCM58296.1]
GH103
  NLY32_00890 [WCM58605.1]
GT2+GT2
  NLY32_03975 [WCM58172.1]
GT4
  NLY32_01555 [WCM58726.1]
GT19
  NLY32_02175 (LpxB) [WCM58830.1]
GT25
  NLY32_04965 [WCM58348.1]
GT28
  NLY32_04885 (MurG) [WCM58333.1]
GT30
  NLY32_01360 [WCM58690.1]
GT51
  NLY32_02275 [WCM58929.1]
GT119
  NLY32_04890 [WCM58334.1]
CE11
  NLY32_05235 (LpxC) [WCM58398.1]